LPS lipid A biosynthesis in Acinetobacter pseudolwoffii

Class: Bacterial outer membrane biogenesis. Proteins placed by automatic annotation (unreviewed entries).

Member: glucosamine-1-phosphate N-acetyltransferase (EC 2.3.1.157); UDP-N-acetylglucosamine diphosphorylase (EC 2.7.7.23). Genes: glmU (F906_02761, N9M4E5)
  alpha-D-glucosamine 1-phosphate + acetyl-CoA = N-acetyl-alpha-D-glucosamine 1-phosphate + CoA + H(+) [RHEA:13725]
  N-acetyl-alpha-D-glucosamine 1-phosphate + UTP + H(+) = UDP-N-acetyl-alpha-D-glucosamine + diphosphate [RHEA:13509]
Member: UDP-3-O-(3-hydroxymyristoyl)glucosamine N-acyltransferase (EC 2.3.1.191). Genes: lpxD (F906_01417, N9KQX2)
  a UDP-3-O-[(3R)-3-hydroxyacyl]-alpha-D-glucosamine + a (3R)-hydroxyacyl-[ACP] = a UDP-2-N,3-O-bis[(3R)-3-hydroxyacyl]-alpha-D-glucosamine + holo-[ACP] + H(+) [RHEA:53836]
Member: lipid-A-disaccharide synthase (EC 2.4.1.182). Genes: lpxB (F906_01135, N9M5Z4)
  a lipid X + a UDP-2-N,3-O-bis[(3R)-3-hydroxyacyl]-alpha-D-glucosamine = a lipid A disaccharide + UDP + H(+) [RHEA:67828]
